# Protein biosynthesis > ribosome biogenesis > small ribosomal subunit (SSU) > SSU proteome > component RPS28

Organism: Oryza alta
Source: MapMan bin assignment (PLAZA 5.0)

Genes assigned to this bin (2):
- GWHGAZTO000670
- GWHGAZTO022297

Identifier: 17.1.3.1.30
Parent bin: Protein biosynthesis > ribosome biogenesis > small ribosomal subunit (SSU) > SSU proteome
